Terpenoid backbone biosynthesis - Alkalicoccobacillus gibsonii
KEGG pathway bgi00900
Organism: Alkalicoccobacillus gibsonii (Prokaryotes > Bacteria > Bacilli > Alkalicoccobacillus)
Derived from the reference map by orthology, which does not show that the pathway is active here.
Class: Metabolism > Metabolism of terpenoids and polyketides

C5 isoprenoid biosynthesis, non-mevalonate pathway (module M00096, complete in this genome):
1. D-Glyceraldehyde 3-phosphate + Pyruvate <=> 1-Deoxy-D-xylulose 5-phosphate. Pyruvate + D-Glyceraldehyde 3-phosphate <=> 1-Deoxy-D-xylulose 5-phosphate + CO2 (R05636, EC 2.2.1.7). Catalysed by 1-deoxy-D-xylulose-5-phosphate synthase: BGM20_05895.
2. 1-Deoxy-D-xylulose 5-phosphate => 2-C-Methyl-D-erythritol 4-phosphate. 2-C-Methyl-D-erythritol 4-phosphate + NADP+ <=> 1-Deoxy-D-xylulose 5-phosphate + NADPH + H+ (R05688, EC 1.1.1.267). Catalysed by 1-deoxy-D-xylulose-5-phosphate reductoisomerase: BGM20_02670.
3. 2-C-Methyl-D-erythritol 4-phosphate => 4-(Cytidine 5'-diphospho)-2-C-methyl-D-erythritol. 2-C-Methyl-D-erythritol 4-phosphate + CTP <=> 4-(Cytidine 5'-diphospho)-2-C-methyl-D-erythritol + Diphosphate (R05633, EC 2.7.7.60). Catalysed by 2-C-methyl-D-erythritol 4-phosphate cytidylyltransferase: BGM20_15395.
4. 4-(Cytidine 5'-diphospho)-2-C-methyl-D-erythritol => 2-Phospho-4-(cytidine 5'-diphospho)-2-C-methyl-D-erythritol. 4-(Cytidine 5'-diphospho)-2-C-methyl-D-erythritol + ATP <=> 2-Phospho-4-(cytidine 5'-diphospho)-2-C-methyl-D-erythritol + ADP (R05634, EC 2.7.1.148). Catalysed by 4-diphosphocytidyl-2-C-methyl-D-erythritol kinase: BGM20_15080.
5. 2-Phospho-4-(cytidine 5'-diphospho)-2-C-methyl-D-erythritol => 2-C-Methyl-D-erythritol 2,4-cyclodiphosphate. 2-Phospho-4-(cytidine 5'-diphospho)-2-C-methyl-D-erythritol <=> 2-C-Methyl-D-erythritol 2,4-cyclodiphosphate + CMP (R05637, EC 4.6.1.12). Catalysed by 2-C-methyl-D-erythritol 2,4-cyclodiphosphate synthase: BGM20_15400.
6. 2-C-Methyl-D-erythritol 2,4-cyclodiphosphate => 1-Hydroxy-2-methyl-2-butenyl 4-diphosphate. 2-C-Methyl-D-erythritol 2,4-cyclodiphosphate + 2 Reduced ferredoxin <=> 1-Hydroxy-2-methyl-2-butenyl 4-diphosphate + H2O + 2 Oxidized ferredoxin (R08689, EC 1.17.7.1). Catalysed by (E)-4-hydroxy-3-methylbut-2-enyl-diphosphate synthase: BGM20_06305. Alternatively: 1-Hydroxy-2-methyl-2-butenyl 4-diphosphate + H2O + Oxidized flavodoxin <=> 2-C-Methyl-D-erythritol 2,4-cyclodiphosphate + Reduced flavodoxin (R10859, EC 1.17.7.3). Catalysed by (E)-4-hydroxy-3-methylbut-2-enyl-diphosphate synthase: BGM20_06305.
7. 1-Hydroxy-2-methyl-2-butenyl 4-diphosphate => Isopentenyl diphosphate. 1-Hydroxy-2-methyl-2-butenyl 4-diphosphate + 2 Reduced ferredoxin + 2 H+ <=> Isopentenyl diphosphate + 2 Oxidized ferredoxin + H2O (R05884, EC 1.17.7.4). Catalysed by 4-hydroxy-3-methylbut-2-en-1-yl diphosphate reductase: BGM20_06350.
8. Isopentenyl diphosphate <=> Dimethylallyl diphosphate (R01123, EC 5.3.3.2). Catalysed by isopentenyl-diphosphate Delta-isomerase: BGM20_05165.

C10-C20 isoprenoid biosynthesis, bacteria (module M00364, complete in this genome):
1. Dimethylallyl diphosphate + Isopentenyl diphosphate => Geranyl diphosphate. Dimethylallyl diphosphate + Isopentenyl diphosphate <=> Diphosphate + Geranyl diphosphate (R01658, EC 2.5.1.1). Catalysed by geranylgeranyl diphosphate synthase, type II: BGM20_05900.
2. Geranyl diphosphate + Isopentenyl diphosphate => trans,trans-Farnesyl diphosphate. Geranyl diphosphate + Isopentenyl diphosphate <=> Diphosphate + trans,trans-Farnesyl diphosphate (R02003, EC 2.5.1.10). Catalysed by geranylgeranyl diphosphate synthase, type II: BGM20_05900.
3. trans,trans-Farnesyl diphosphate + Isopentenyl diphosphate => Geranylgeranyl diphosphate. trans,trans-Farnesyl diphosphate + Isopentenyl diphosphate <=> Diphosphate + Geranylgeranyl diphosphate (R02061, EC 2.5.1.29). Catalysed by geranylgeranyl diphosphate synthase, type II: BGM20_05900.

Further reactions:
* Acetyl-CoA <=> Acetoacetyl-CoA. 2 Acetyl-CoA <=> CoA + Acetoacetyl-CoA (R00238, EC 2.3.1.9). Catalysed by acetyl-CoA C-acetyltransferase: BGM20_20450, BGM20_05830.
* trans-Anhydromevalonate 5-phosphate => Isopentenyl phosphate. trans-Anhydromevalonate 5-phosphate <=> Isopentenyl phosphate + CO2 (R12895, EC 4.1.1.126). Catalysed by flavin prenyltransferase: BGM20_16880.
* 1-Hydroxy-2-methyl-2-butenyl 4-diphosphate => Dimethylallyl diphosphate. Dimethylallyl diphosphate + 2 Oxidized ferredoxin + H2O <=> 1-Hydroxy-2-methyl-2-butenyl 4-diphosphate + 2 Reduced ferredoxin + 2 H+ (R08210, EC 1.17.7.4). Catalysed by 4-hydroxy-3-methylbut-2-en-1-yl diphosphate reductase: BGM20_06350.
* trans,trans-Farnesyl diphosphate => di-trans,poly-cis-Undecaprenyl diphosphate. trans,trans-Farnesyl diphosphate + 8 Isopentenyl diphosphate <=> di-trans,poly-cis-Undecaprenyl diphosphate + 8 Diphosphate (R06447, EC 2.5.1.31). Catalysed by undecaprenyl diphosphate synthase: BGM20_02660.
* trans,trans-Farnesyl diphosphate => all-trans-Heptaprenyl diphosphate. trans,trans-Farnesyl diphosphate + 4 Isopentenyl diphosphate <=> all-trans-Heptaprenyl diphosphate + 4 Diphosphate (R09247, EC 2.5.1.30). Catalysed by heptaprenyl diphosphate synthase component 1: BGM20_05100; heptaprenyl diphosphate synthase component 2: BGM20_05090.

Modules complete in this genome:
* C10-C20 isoprenoid biosynthesis, bacteria (M00364)
* C5 isoprenoid biosynthesis, non-mevalonate pathway (M00096)
